One subsystem of phaeogem Hapterophycus canaliculatus MALE, a genome-scale metabolic model of Hapterophycus canaliculatus: 4 reactions and 42 genes.

- IMP + H2O + NAD+ <=> XMP + NADH + H+ in the cytosol. IMP:NAD+ oxidoreductase, encoded by (H_canaliculatus_M_contigs67713_1_1) or (H_canaliculatus_M_contigs47952_1_1) or (H_canaliculatus_M_contigs12424_1_1) or (H_canaliculatus_M_contigs47220_1_1) or (H_canaliculatus_M_contigs28827_1_1 and H_canaliculatus_M_contigs12424_1_1 and H_canaliculatus_M_contigs7421_1_1 and H_canaliculatus_M_contigs65749_1_1 and H_canaliculatus_M_contigs60836_1_1) or (H_canaliculatus_M_contigs28827_1_1 and H_canaliculatus_M_contigs12424_1_1 and H_canaliculatus_M_contigs7421_1_1 and H_canaliculatus_M_contigs65749_1_1 and H_canaliculatus_M_contigs60836_1_1 and H_canaliculatus_M_contigs47952_1_1) or (H_canaliculatus_M_contigs16809_3_1) or (H_canaliculatus_M_contigs35661_1_1) or (H_canaliculatus_M_contigs28827_1_1).
- XMP + H2O => xanthosine + phosphate in the cytosol. Xanthosine 5'-phosphate phosphohydrolase, encoded by (H_canaliculatus_M_contigs1975_1_1) or (H_canaliculatus_M_contigs3425_1_1) or (H_canaliculatus_M_contigs21485_1_1) or (H_canaliculatus_M_contigs33154_1_1 and H_canaliculatus_M_contigs50926_1_1 and H_canaliculatus_M_contigs32470_1_1) or (H_canaliculatus_M_contigs33154_1_1) or (H_canaliculatus_M_contigs22676_1_1) or (H_canaliculatus_M_contigs1172_1_1) or (H_canaliculatus_M_contigs50926_1_1) or (H_canaliculatus_M_contigs33154_1_1 and H_canaliculatus_M_contigs50926_1_1 and H_canaliculatus_M_contigs35606_1_1 and H_canaliculatus_M_contigs32470_1_1) or (H_canaliculatus_M_contigs1479_1_1) or (H_canaliculatus_M_contigs4454_1_1) or (H_canaliculatus_M_contigs35052_1_2 and H_canaliculatus_M_contigs33133_1_1 and H_canaliculatus_M_contigs43507_1_1 and H_canaliculatus_M_contigs4498_2_1 and H_canaliculatus_M_contigs45338_1_1 and H_canaliculatus_M_contigs2392_2_1) or (H_canaliculatus_M_contigs50926_1_1 and H_canaliculatus_M_contigs32470_1_1) or (H_canaliculatus_M_contigs7124_1_1) or (H_canaliculatus_M_contigs3425_1_1 and H_canaliculatus_M_contigs22676_1_1) or (H_canaliculatus_M_contigs35606_1_1) or (H_canaliculatus_M_contigs4437_2_2).
- xanthosine + phosphate <=> xanthine + α-D-ribose-1-phosphate in the cytosol. Xanthosine:orthophosphate ribosyltransferase, encoded by H_canaliculatus_M_contigs70233_1_1.
- xanthine + NAD+ + H2O <=> urate + NADH + H+ in the cytosol. xanthine:NAD+ oxidoreductase, encoded by (H_canaliculatus_M_contigs14942_1_1 and H_canaliculatus_M_contigs12265_1_1) or (H_canaliculatus_M_contigs1018_1_2) or (H_canaliculatus_M_contigs4393_1_1 and H_canaliculatus_M_contigs1780_1_1) or (H_canaliculatus_M_contigs45395_1_1 and H_canaliculatus_M_contigs9433_1_1) or (H_canaliculatus_M_contigs23981_1_1) or (H_canaliculatus_M_contigs17360_1_1) or (H_canaliculatus_M_contigs2865_1_1) or (H_canaliculatus_M_contigs4393_1_1 and H_canaliculatus_M_contigs1018_1_2 and H_canaliculatus_M_contigs2865_1_1 and H_canaliculatus_M_contigs1780_1_1) or (H_canaliculatus_M_contigs58838_1_1) or (H_canaliculatus_M_contigs1018_1_2 and H_canaliculatus_M_contigs4393_1_1 and H_canaliculatus_M_contigs1780_1_1) or (H_canaliculatus_M_contigs23981_1_1 and H_canaliculatus_M_contigs45395_1_1 and H_canaliculatus_M_contigs9433_1_1 and H_canaliculatus_M_contigs58838_1_1) or (H_canaliculatus_M_contigs58737_1_1).

Subsystem: inosine 5'-phosphate degradation